Isoleucine, leucine, valine biosynthesis in Aggregatimonas sangjinii F202Z8

Genome GCF_005943945.1 (Bacteroidota); 10 of 11 orthologous groups present.

- IlvA, Threonine deaminase (COG1171; EC 4.3.1.19): FGM00_RS19430 (WP_138854518.1, 311 aa)
- IlvB, Acetolactate synthase large subunit (COG0028; EC 2.2.1.6): FGM00_RS04820 (WP_138851816.1, 553 aa), FGM00_RS06935 (WP_138852195.1, 577 aa)
- IlvH, Acetolactate synthase small subunit (COG0440; EC 2.2.1.6): FGM00_RS06950 (WP_138852198.1, 175 aa)
- IlvC, Ketol-acid reductoisomerase (COG0059; EC 1.1.1.86): FGM00_RS06955 (WP_138852199.1, 489 aa)
- IlvD, Dihydroxyacid dehydratase (COG0129; EC 4.2.1.9): FGM00_RS06930 (WP_138852194.1, 558 aa)
- LeuA, Isopropylmalate synthase (COG0119; EC 2.3.3.13): FGM00_RS07035 (WP_138852213.1, 505 aa), FGM00_RS08845 (WP_138852557.1, 390 aa), FGM00_RS12015 (WP_138853142.1, 288 aa)
- LeuC, 3-isopropylmalate dehydratase large subunit (COG0065; EC 4.2.1.33): FGM00_RS07050 (WP_138852216.1, 471 aa)
- LeuD, 3-isopropylmalate dehydratase small subunit (COG0066; EC 4.2.1.33): FGM00_RS07040 (WP_138852214.1, 198 aa)
- IlvE, Branched-chain amino acid aminotransferase (COG0115; EC 2.6.1.42): FGM00_RS06190 (WP_138852059.1, 287 aa), FGM00_RS12200 (WP_138853177.1, 354 aa)
- AspB, Alanine aminotransferase (COG0436; EC 2.6.1.2): FGM00_RS02365 (WP_138851370.1, 383 aa), FGM00_RS02895 (WP_138851464.1, 397 aa), FGM00_RS03165 (WP_138851515.1, 396 aa), FGM00_RS17350 (WP_138854133.1, 385 aa)
Not found in this genome: TyrB (COG1448)
